# miR-183-5p/891-3p (seed AUGGCAC)

Organism: Macaca mulatta
Source: TargetScanHuman 8.0
Method: default predictions from seed matches in 3' UTRs; a lower score predicts stronger repression; sites lie in this species' sequence aligned to the human 3' UTR, and genes are matched by the human symbol

Members: mml-miR-183-5p UAUGGCACUGGUAGAAUUCACUG; mml-miR-891b-3p AAUGGCACAUGCUUGUUGUUAG

Cumulative weighted context++ score -0.4 or lower (110):
- ABRAXAS2 (abraxas 2, BRISC complex subunit)
- AJAP1 (adherens junctions associated protein 1)
- AKAP12 (A-kinase anchoring protein 12)
- ANGEL2 (angel homolog 2)
- ANKMY2 (ankyrin repeat and MYND domain containing 2)
- ANKRD13C (ankyrin repeat domain 13C)
- AP3M1 (adaptor related protein complex 3 subunit mu 1)
- ARHGAP6 (Rho GTPase activating protein 6)
- ARPP19 (cAMP regulated phosphoprotein 19)
- ATF2 (activating transcription factor 2)
- ATP2B4 (ATPase plasma membrane Ca2+ transporting 4)
- ATP2C1 (ATPase secretory pathway Ca2+ transporting 1)
- BRMS1L (BRMS1 like transcriptional repressor)
- BZW1 (basic leucine zipper and W2 domains 1)
- CACNA1E (calcium voltage-gated channel subunit alpha1 E)
- CDK5R1 (cyclin dependent kinase 5 regulatory subunit 1)
- CELF2 (CUGBP Elav-like family member 2)
- CEP170B (centrosomal protein 170B)
- CEP97 (centrosomal protein 97)
- CLCN3 (chloride voltage-gated channel 3)
- COL25A1 (collagen type XXV alpha 1 chain)
- CRK (CRK proto-oncogene, adaptor protein)
- CSMD1 (CUB and Sushi multiple domains 1)
- CTDSP1 (CTD small phosphatase 1)
- CTDSPL (CTD small phosphatase like)
- CTNNA2 (catenin alpha 2)
- CX3CL1 (C-X3-C motif chemokine ligand 1)
- DGCR2 (DiGeorge syndrome critical region gene 2)
- DUSP10 (dual specificity phosphatase 10)
- EEF2 (eukaryotic translation elongation factor 2)
- EI24 (EI24 autophagy associated transmembrane protein)
- ERN1 (endoplasmic reticulum to nucleus signaling 1)
- EZR (ezrin)
- FAM217B (family with sequence similarity 217 member B)
- FOXN2 (forkhead box N2)
- FRMD6 (FERM domain containing 6)
- FRS2 (fibroblast growth factor receptor substrate 2)
- GJD2 (gap junction protein delta 2)
- GLRA3 (glycine receptor alpha 3)
- GNG12 (G protein subunit gamma 12)
- GNG5 (G protein subunit gamma 5)
- GOLPH3 (golgi phosphoprotein 3)
- HAPSTR1 (HUWE1 associated protein modifying stress responses)
- HTR2A (5-hydroxytryptamine receptor 2A)
- IDH2 (isocitrate dehydrogenase (NADP(+)) 2)
- IRS1 (insulin receptor substrate 1)
- ITGB1 (integrin subunit beta 1)
- KCNK10 (potassium two pore domain channel subfamily K member 10)
- KCNK2 (potassium two pore domain channel subfamily K member 2)
- KIF2A (kinesin family member 2A)
- KLHL24 (kelch like family member 24)
- KLHL28 (kelch like family member 28)
- L3MBTL3 (L3MBTL histone methyl-lysine binding protein 3)
- MACROD2 (mono-ADP ribosylhydrolase 2)
- MAL2 (mal, T cell differentiation protein 2)
- MAPK8IP1 (mitogen-activated protein kinase 8 interacting protein 1)
- MBNL1 (muscleblind like splicing regulator 1)
- MFAP3 (microfibril associated protein 3)
- MTA1 (metastasis associated 1)
- MUC15 (mucin 15, cell surface associated)
- NKAPD1 (NKAP domain containing 1)
- NPAS3 (neuronal PAS domain protein 3)
- NUDT4 (nudix hydrolase 4)
- PCGF5 (polycomb group ring finger 5)
- PCYOX1 (prenylcysteine oxidase 1)
- PDCD6 (programmed cell death 6)
- PEX19 (peroxisomal biogenesis factor 19)
- PFN2 (profilin 2)
- PPP2CA (protein phosphatase 2 catalytic subunit alpha)
- PPP2CB (protein phosphatase 2 catalytic subunit beta)
- PPP2R5C (protein phosphatase 2 regulatory subunit B'gamma)
- PRKCI (protein kinase C iota)
- PSEN2 (presenilin 2)
- PTPN4 (protein tyrosine phosphatase non-receptor type 4)
- PTS (6-pyruvoyltetrahydropterin synthase)
- RAB30 (RAB30, member RAS oncogene family)
- RABGAP1L (RAB GTPase activating protein 1 like)
- RBMS1 (RNA binding motif single stranded interacting protein 1)
- RCN2 (reticulocalbin 2)
- REV1 (REV1 DNA directed polymerase)
- RP11-113D6.10
- RPA3-AS1
- SCP2 (sterol carrier protein 2)
- SERP1 (stress associated endoplasmic reticulum protein 1)
- SLAIN1 (SLAIN motif family member 1)
- SLC25A15 (solute carrier family 25 member 15)
- SLC35A1 (solute carrier family 35 member A1)
- SMCO4 (single-pass membrane protein with coiled-coil domains 4)
- SPRY2 (sprouty RTK signaling antagonist 2)
- SPRY3 (sprouty RTK signaling antagonist 3)
- SREK1IP1 (SREK1 interacting protein 1)
- SRSF2 (serine and arginine rich splicing factor 2)
- STC1 (stanniocalcin 1)
- TCF4 (transcription factor 4)
- TCF7L2 (transcription factor 7 like 2)
- TMCC3 (transmembrane and coiled-coil domain family 3)
- TMEM150A (transmembrane protein 150A)
- TMEM184C (transmembrane protein 184C)
- TMSB4X (thymosin beta 4 X-linked)
- TPM1 (tropomyosin 1)
- TTC7B (tetratricopeptide repeat domain 7B)
- UBXN2B (UBX domain protein 2B)
- UNC13B (unc-13 homolog B)
- USP6
- VSX2 (visual system homeobox 2)
- WDCP (WD repeat and coiled coil containing)
- YAF2 (YY1 associated factor 2)
- YPEL5 (yippee like 5)
- ZMYM2 (zinc finger MYM-type containing 2)
- ZNF770 (zinc finger protein 770)

Score from -0.4 to -0.2 (197):
ABCA1, ACTR1A, ACVR2B, AGPAT5, AL590483.1, AMMECR1L, ANKRD50, AP3M2, ARFGAP2, ARHGAP21, ARHGAP26, ARHGEF18, ARHGEF37, ATRN, BACH2, BAZ1B, BCL11B, BEND3, BMP2K, C8orf47, CELF1, CELF6, CERS6, CHD2, CLIC4,
CLVS2, DAAM1, DAB1, DAGLA, DAP, DCX, DIP2A, DKFZP761J1410, DNAJA1, DPP8, DTNA, DUSP13B, ECPAS, EEA1, EGR1, ENAH, ENY2, EPHA4, EPHA7, FAM169A, FAT1, FCHO2, FGF9, FHDC1, FLRT3,
FN1, FOXO1, FOXP1, GABPB2, GALNTL6, GAN, GARRE1, GDI2, GMFB, GNAQ, GOLGA7, GPAM, GPCPD1, GPR3, GSE1, H3F3B, HBEGF, HEATR1, HECTD2, HLF, HS3ST1, HSPH1, INSIG1, IRAG1, ISY1-RAB43,
ITGB8, JADE2, KCNJ14, KCTD2, KHDRBS2, KIAA2018, KLHL23, LCMT2, LMO3, LRP6, MAP3K2, MAP3K4, MAPK1IP1L, MAPK4, MARK2, MDM4, MRTFB, MTMR6, MXD4, MYO5B, NCK2, NCS1, NR3C1, NR4A2, NR4A3,
NRBF2, NRG1, NXF1, OSGEPL1, PALM2AKAP2, PANK3, PAX5, PDCD4, PDE3A, PDE4D, PEX6, PHF3, PHF6, PKD2, PLAG1, PLEKHA3, PNPT1, POPDC1, PPM1E, PPM1L, PPP2R2A, PRKACB, PRRC1, PRUNE2, PTCH1,
PTDSS1, PTPDC1, QKI, RAB15, RAB21, RAB43, RAB8B, RALA, RAPGEF4, RBMX, RCAN3, RHOBTB1, RHPN2, RIMBP2, RNF138, RNF146, RNF2, ROBO2, RORA, RPS6KA3, RYBP, SACS, SAMD4A, SCYL3, SEC24D,
SEL1L, SESN1, SGMS1, SIDT2, SIRPA, SLC25A36, SLC44A1, SLC6A6, SLITRK1, SLITRK3, SMAD4, SMIM14, SMPD3, SNCB, SNX1, SNX30, SOCS6, SP2, SPOPL, SRSF11, STK38L, SUCO, SYT1, SYT17, TAB3,
TAOK1, TCEANC2, TET1, THSD7A, TMED8, TPM3, TRIM24, UBA3, UBXN10, USP47, VANGL1, VPS37C, XKR7, XPOT, ZBTB34, ZDHHC6, ZEB1, ZEB2, ZFPM2, ZFYVE26, ZNF292, ZNF592

Score weaker than -0.2, or not scored (184):
AAK1, ABCB10, ABI2, ACVR2A, ADGRL1, ADGRL2, AFF4, AGO2, AMD1, ANKRD28, APPBP2, ARID4B, AUTS2, AZIN1, B3GAT2, BMI1, BNC2, BNIP3L, BRD4, CAB39, CALN1, CAMK2D, CAND1, CBL, CC2D1B,
CC2D2B, CCDC176, CCND2, CELSR3, CILK1, CNOT6L, COMMD3-BMI1, CPEB1, CPEB2, CSNK1G1, CSNK1G3, CSNK2A1, CSTF1, DDI2, DDX3X, DGKH, DMXL1, DNAJB4, DOCK4, DST, EIF4A2, ELAPOR2, EMC3, EML4, ERBB2IP,
ERP44, EVI5, FAM168A, FBN2, FNDC3B, FRMD5, FUNDC2, G3BP1, GATAD2B, GNB1, GRAMD1B, GREM2, GTF2H1, HCN1, HLTF, HOXA9, HOXD8, HSPA9, IPPK, JPT1, KANK1, KAZALD1, KCTD15, KDM2B, KIF13A,
KLF7, KPNA4, LIN54, LNPEP, LOC706619, LRP1B, LRRC1, LRRC4C, LYPLA2, MAP7D2, MED1, MED12L, MED13, MEF2C, MRPL22, MSI2, MTDH, NABP1, NADK2, NCKAP1, NFE2L1, NRAS, NRP1, NRP2, NRXN3,
NTN4, NTNG1, NUFIP2, OSBPL8, P2RY1, PAIP2, PCLAF, PDE7A, PGRMC2, PHB2, PIGA, PIGX, PIP4K2B, PKNOX2, PKP4, PLAGL2, PLCXD3, PLXNA4, PPP6C, PRDM5, PRICKLE1, PRKCA, PSD3, RAB11FIP4, RAP2C,
RDX, REPS2, RFX3, RGS17, RNF157, RNF217, RP1-170O19.20, RREB1, RSF1, RUNX1T1, SAR1A, SCN2A, SCN3A, SEMA3E, SH3BGRL2, SHH, SIK3, SKIL, SLC1A2, SLC30A8, SLC35E3, SLC8A2, SMLR1, SOBP, SOX6,
SPATA17, SPATS2, SPECC1, SPPL2A, SPRED1, SSBP2, STX10, STYX, TCF12, TEAD1, TET3, TIAM1, TMEM170A, TNRC6B, TOMM70A, TOX4, TRHDE, TRIM2, TSC1, TSC22D2, TUB, TXNDC5, UBFD1, UBP1, UQCRB,
VPS13B, XPR1, YOD1, YTHDF3, ZHX3, ZIC3, ZNF207, ZNF609, ZNF827
